Organism: Verticillium dahliae VdLs.17. Proteins placed by automatic annotation (unreviewed entries).

Other members. Genes: VDAG_05019 (G2X4D7)

Pathway: 7,8-dihydroneopterin triphosphate biosynthesis (cofactor biosynthesis) in Verticillium dahliae VdLs.17.
